Target: Bmf
Organism: Mus musculus (translated from human by orthology)
Identifier: Q91ZE9
Protein name: Bcl-2-modifying factor

Regulation collected from pathway and interaction resources:
- Dynll2 (Dynein light chain 2, cytoplasmic) inhibits Bmf [Cui2007, HINT, HPRD, LMPID, SPIKE, Wang; PMID 14561217, 34462553, 11546872, 20889982, 12209154]
- Mapk1 (Mitogen-activated protein kinase 1) activates Bmf [HPRD, PhosphoSite, REACH, RLIMS-P, SIGNOR, Sparser, iPTMnet; PMID 22258404, 28548464]
- Mapk8 activates Bmf [ACSN, Cui2007, HPRD, HPRD-phos, InnateDB, PhosphoPoint, PhosphoSite, SIGNOR, SPIKE, Wang, iPTMnet; PMID 12591950, 18222916]
- Foxp3 (Forkhead box protein P3) regulates transcription of Bmf [HTRIdb; PMID 20554955]
- Phosphorylation at Thr72 by Mapk14 [PhosphoSite]
- Phosphorylation at Ser74 by Mapk1 [HPRD, PhosphoSite, REACH, RLIMS-P, SIGNOR, Sparser; PMID 22258404, 28548464]; Mapk8 [HPRD, KEA, PhosphoSite; PMID 12591950]; Mapk14 [PhosphoSite]
- Phosphorylation at Ser77 by Mapk1 [HPRD, PhosphoSite, REACH, RLIMS-P, SIGNOR, Sparser; PMID 22258404, 28548464]; Mapk8 [HPRD, KEA, PhosphoSite; PMID 12591950]; Mapk14 [PhosphoSite]
- Binding partners, no direction known: Dynll1 [HINT, HuRI, LMPID; PMID 14561217, 20889982]; Pdcl2 [SPIKE; PMID 11483992]; Tfip11 [HuRI, IntAct; PMID 25416956, 31515488, 32296183]